Lipopolysaccharide biosynthesis in Flagellimonas zhangzhouensis

Class: Bacterial outer membrane biogenesis. Proteins placed by automatic annotation (unreviewed entries).

Member: 3-deoxy-8-phosphooctulonate synthase (EC 2.5.1.55). Genes: SAMN04487892_0202 (A0A1H2QER0)
  D-arabinose 5-phosphate + phosphoenolpyruvate + H2O = 3-deoxy-alpha-D-manno-2-octulosonate-8-phosphate + phosphate [RHEA:14053]
